Drug metabolism - cytochrome P450 in Mixta mediterraneensis
Subsystem of 2758443.3 (emmamglass/ProbioticsAndWomensHealth), a genome-scale metabolic model of Mixta mediterraneensis. It holds 4 reactions and 19 genes.
The model file names no subsystems; reactions are grouped by the subsystem or pathway that their identifiers have in BiGG, VMH, KEGG or MetaCyc, so a group may be only a fragment of its pathway.
The model names genes by KEGG entries, such as pagg:AL522_03650. These are probably homologs, not this organism's own genes.

1. 4-Glutathionyl Cyclophosphamide Hydrolase (rxn11808_c), EC 2.5.1.18
   Aldophosphamide + GSH <=> 4-Glutathionyl cyclophosphamide + H2O  (cytosol)
   Genes: pagg:AL522_03650 or pey:EE896_17640 or pey:EE896_10210 or pdis:D8B20_07885 or pma:Pro_0130 or non:NOS3756_01140 or thk:CCZ27_17720 or pva:Pvag_2116 or yal:AT01_159

2. 2-phenyl-1,3-propanediol monocarbamate:NAD+ oxidoreductase (rxn11834_c), EC 1.1.1.1
   2-Phenyl-1,3-propanediol monocarbamate + NAD <=> 3-Carbamoyl-2-phenylpropionaldehyde + NADH + H+  (cytosol)
   Genes: bgf:BC1003_4927 or hsr:HSBAA_51130 or kln:LH22_17610 or reh:H16_B1699 or rpa:RPA2018 or msl:Msil_1821 or ccb:Clocel_3267 or pam:PANA_2547 or scl:sce0475 or rpb:RPB_0946

3. 4-hydroxy-5-phenyltetrahydro-1,3-oxazin-2-one:NAD+ oxidoreductase (rxn11838_c), EC 1.1.1.1
   4-Hydroxy-5-phenyltetrahydro-1,3-oxazin-2-one + NAD => 5-Phenyl-1,3-oxazinane-2,4-dione + NADH + H+  (cytosol)
   Genes: bgf:BC1003_4927 or hsr:HSBAA_51130 or kln:LH22_17610 or reh:H16_B1699 or rpa:RPA2018 or msl:Msil_1821 or ccb:Clocel_3267 or pam:PANA_2547 or scl:sce0475 or rpb:RPB_0946

4. alcophosphamide:NAD+ oxidoreductase (rxn11809_c), EC 1.1.1.1
   NADH + H+ + Aldophosphamide <=> Alcophosphamide + NAD  (cytosol)
   Genes: bgf:BC1003_4927 or hsr:HSBAA_51130 or kln:LH22_17610 or reh:H16_B1699 or rpa:RPA2018 or msl:Msil_1821 or ccb:Clocel_3267 or pam:PANA_2547 or scl:sce0475 or rpb:RPB_0946

Genes: pagg:AL522_03650, pey:EE896_17640, pey:EE896_10210, pdis:D8B20_07885, pma:Pro_0130, non:NOS3756_01140, thk:CCZ27_17720, pva:Pvag_2116, yal:AT01_159, bgf:BC1003_4927, hsr:HSBAA_51130, kln:LH22_17610, reh:H16_B1699, rpa:RPA2018, msl:Msil_1821, ccb:Clocel_3267, pam:PANA_2547, scl:sce0475, rpb:RPB_0946